Pentose phosphate pathway in Pseudodesulfovibrio senegalensis

Class: Carbohydrate degradation. Proteins placed by automatic annotation (unreviewed entries).

Sub-pathway: D-glyceraldehyde 3-phosphate and beta-D-fructose 6-phosphate from D-ribose 5-phosphate and D-xylulose 5-phosphate (non-oxidative stage)
Step 2 of 3: transaldolase (EC 2.2.1.2). Genes: fsa (F8A88_03970, A0A6N6N6P4)
  D-sedoheptulose 7-phosphate + D-glyceraldehyde 3-phosphate = D-erythrose 4-phosphate + beta-D-fructose 6-phosphate [RHEA:17053]

Sub-pathway: D-ribulose 5-phosphate from D-glucose 6-phosphate (oxidative stage)
Step 2 of 3: 6-phosphogluconolactonase (EC 3.1.1.31). Genes: pgl (F8A88_15630, A0A6N6N056)
  6-phospho-D-glucono-1,5-lactone + H2O = 6-phospho-D-gluconate + H(+) [RHEA:12556]
